Lycopene biosynthesis in Scutellaria baicalensis

Class: Carotenoid biosynthesis. Proteins placed by automatic annotation (unreviewed entries).

Member: 15-cis-phytoene desaturase (EC 1.3.5.5). Genes: PDS (R9S1P0)
  2 a plastoquinone + 15-cis-phytoene = 9,9',15-tri-cis-zeta-carotene + 2 a plastoquinol [RHEA:30287]
Member: 9,9'-di-cis-zeta-carotene desaturase (EC 1.3.5.6). Genes: ZDS (R9S0Q1)
  9,9'-di-cis-zeta-carotene + 2 a quinone = 7,7',9,9'-tetra-cis-lycopene + 2 a quinol [RHEA:30955]
